A KEGG organism pathway
Organism: Paludibaculum fermentans (Prokaryotes > Bacteria > Acidobacteriota > Paludibaculum)
Derived from the reference map by orthology, which does not show that the pathway is active here.

[Reaction sequence 1]
Step 1: D-Glucose 1-phosphate => dTDP-glucose. dTTP + D-Glucose 1-phosphate <=> Diphosphate + dTDP-glucose (R02328, EC 2.7.7.24). Catalysed by glucose-1-phosphate thymidylyltransferase: IRI77_28355.
Step 2: dTDP-glucose => dTDP-4-oxo-6-deoxy-D-glucose. dTDP-glucose <=> dTDP-4-oxo-6-deoxy-D-glucose + H2O (R06513, EC 4.2.1.46). Catalysed by dTDP-glucose 4,6-dehydratase: IRI77_09420, rfbB (IRI77_28365).
Step 3: dTDP-4-oxo-6-deoxy-D-glucose <=> dTDP-4-dehydro-beta-L-rhamnose (R06514, EC 5.1.3.13). Catalysed by dTDP-4-dehydrorhamnose 3,5-epimerase: IRI77_28360.
Step 4: dTDP-4-dehydro-beta-L-rhamnose => dTDP-L-rhamnose. dTDP-L-rhamnose + NADP+ <=> dTDP-4-dehydro-beta-L-rhamnose + NADPH + H+ (R02777, EC 1.1.1.133). Catalysed by dTDP-4-dehydrorhamnose reductase: rfbD (IRI77_10710).

[Reaction sequence 2]
Step 1: GDP-mannose => GDP-4-dehydro-6-deoxy-D-mannose. GDP-mannose <=> GDP-4-dehydro-6-deoxy-D-mannose + H2O (R00888, EC 4.2.1.47). Catalysed by GDPmannose 4,6-dehydratase: gmd (IRI77_19810).
Step 2: GDP-4-dehydro-6-deoxy-D-mannose => GDP-L-fucose. GDP-L-fucose + NADP+ <=> GDP-4-dehydro-6-deoxy-D-mannose + NADPH + H+ (R05692, EC 1.1.1.271). Catalysed by GDP-L-fucose synthase: IRI77_19805, IRI77_21570.

[Reaction sequence 3]
Step 1: D-Glucose 1-phosphate <=> CDP-glucose. CTP + D-Glucose 1-phosphate <=> Diphosphate + CDP-glucose (R00956, EC 2.7.7.33). Catalysed by glucose-1-phosphate cytidylyltransferase: rfbF (IRI77_19910).
Step 2: CDP-glucose => CDP-4-dehydro-6-deoxy-D-glucose. CDP-glucose <=> CDP-4-dehydro-6-deoxy-D-glucose + H2O (R02426, EC 4.2.1.45). Catalysed by CDP-glucose 4,6-dehydratase: rfbG (IRI77_19895).
Step 3: CDP-4-dehydro-6-deoxy-D-glucose => CDP-4-dehydro-3,6-dideoxy-D-glucose. CDP-4-dehydro-3,6-dideoxy-D-glucose + NAD+ + H2O <=> CDP-4-dehydro-6-deoxy-D-glucose + NADH + H+ (R03391, EC 1.17.1.1). Catalysed by CDP-4-dehydro-6-deoxyglucose reductase, E1: rfbH (IRI77_19905). Alternatively: CDP-4-dehydro-3,6-dideoxy-D-glucose + NADP+ + H2O <=> CDP-4-dehydro-6-deoxy-D-glucose + NADPH + H+ (R03392, EC 1.17.1.1). Catalysed by CDP-4-dehydro-6-deoxyglucose reductase, E1: rfbH.
Step 4: CDP-4-dehydro-3,6-dideoxy-D-glucose => CDP-3,6-dideoxy-D-glucose. CDP-3,6-dideoxy-D-glucose + NADP+ <=> CDP-4-dehydro-3,6-dideoxy-D-glucose + NADPH + H+ (R04265, EC 1.1.1.342). Catalysed by CDP-paratose synthetase: IRI77_19890.
Step 5: CDP-3,6-dideoxy-D-glucose <=> CDP-3,6-dideoxy-D-mannose (R04266, EC 5.1.3.10). Catalysed by CDP-paratose 2-epimerase: IRI77_14595, IRI77_14600.

[Further reactions]
UDP-N-acetyl-alpha-D-glucosamine => UDP-N-acetyl-2-amino-2-deoxy-D-glucuronate. UDP-N-acetyl-alpha-D-glucosamine + 2 NAD+ + H2O <=> UDP-N-acetyl-2-amino-2-deoxy-D-glucuronate + 2 NADH + 2 H+ (R00421, EC 1.1.1.136). Catalysed by UDP-N-acetyl-D-glucosamine dehydrogenase: IRI77_37690.
UDP-N-acetyl-2-amino-2-deoxy-D-glucuronate => UDP-2-acetamido-2-deoxy-alpha-D-ribo-hex-3-uluronate. UDP-N-acetyl-2-amino-2-deoxy-D-glucuronate + NAD+ <=> UDP-2-acetamido-2-deoxy-alpha-D-ribo-hex-3-uluronate + NADH + H+ (R10140, EC 1.1.1.335). Catalysed by UDP-N-acetyl-2-amino-2-deoxyglucuronate dehydrogenase: IRI77_04535.
UDP-N-acetyl-alpha-D-glucosamine <=> UDP-N-acetyl-D-mannosamine (R00420, EC 5.1.3.14). Catalysed by UDP-N-acetylglucosamine 2-epimerase (non-hydrolysing): wecB (IRI77_37640).
D-Mannose 1-phosphate <=> GDP-mannose. GTP + D-Mannose 1-phosphate <=> Diphosphate + GDP-mannose (R00885, EC 2.7.7.13). Catalysed by mannose-1-phosphate guanylyltransferase: IRI77_14845.
D-Glucose 1-phosphate <=> UDP-glucose. UTP + D-Glucose 1-phosphate <=> Diphosphate + UDP-glucose (R00289, EC 2.7.7.9). Catalysed by UTP--glucose-1-phosphate uridylyltransferase: galU (IRI77_21100), galU (IRI77_21785), IRI77_24260.
N-Acetyl-alpha-D-glucosamine 1-phosphate => UDP-N-acetyl-alpha-D-glucosamine. UTP + N-Acetyl-alpha-D-glucosamine 1-phosphate <=> Diphosphate + UDP-N-acetyl-alpha-D-glucosamine (R00416, EC 2.7.7.23). Catalysed by bifunctional UDP-N-acetylglucosamine pyrophosphorylase / glucosamine-1-phosphate N-acetyltransferase: glmU (IRI77_36820).

[Other genes on the map]
galE (IRI77_24300): UDP-glucose 4-epimerase GalE [K01784; EC 5.1.3.2]
glf (IRI77_20450): UDP-galactopyranose mutase [K01854; EC 5.4.99.9]
IRI77_19835: GDP-mannose 4,6-dehydratase [K08679; EC 5.1.3.6]
IRI77_25405: GDP-mannose 4,6-dehydratase [K08679; EC 5.1.3.6]
IRI77_14840: class I mannose-6-phosphate isomerase [K01809; EC 5.3.1.8]
IRI77_16875: hypothetical protein [K01840; EC 5.4.2.8]
glmM (IRI77_16880): phosphoglucosamine mutase [K01840; EC 5.4.2.8]

This pathway is O-Antigen nucleotide sugar biosynthesis - Paludibaculum fermentans.
KEGG pathway pfer00541
Class: Metabolism > Glycan biosynthesis and metabolism

[Modules complete in this genome]
CMP-KDO biosynthesis, ribulose-5P => CMP-KDO (M00063)
dTDP-L-Rha biosynthesis, Glc-1P => dTDP-L-Rha (M00793)
GDP-L-Fuc biosynthesis, GDP-Man => GDP-L-Fuc (M01016)
